# Redox homeostasis > glutathione-based redox regulation > glutathione degradation > gamma-glutamyl cyclotransferase

Organism: Cenchrus purpureus
Source: MapMan bin assignment (PLAZA 5.0)

Genes assigned to this bin (4):
- GWHGAORA022766
- GWHGAORA022773
- GWHGAORA022799
- GWHGAORA061823

Identifier: 10.3.2.1
Parent bin: Redox homeostasis > glutathione-based redox regulation > glutathione degradation
